L-leucine biosynthesis in Bacillus velezensis FZB42

Class: Amino-acid biosynthesis. Proteins placed by automatic annotation (unreviewed entries).

Sub-pathway: L-leucine from 3-methyl-2-oxobutanoate
Step 3 of 4: 3-isopropylmalate dehydrogenase (EC 1.1.1.85). Genes: leuB (RBAM_025330, A7Z7B7)
  (2R,3S)-3-isopropylmalate + NAD(+) = 4-methyl-2-oxopentanoate + CO2 + NADH [RHEA:32271]
Step 4 of 4: branched-chain-amino-acid transaminase (EC 2.6.1.42). Genes: RBAM_035750 (A7ZA78)
  L-leucine + 2-oxoglutarate = 4-methyl-2-oxopentanoate + L-glutamate [RHEA:18321]
  L-isoleucine + 2-oxoglutarate = (S)-3-methyl-2-oxopentanoate + L-glutamate [RHEA:24801]
  L-valine + 2-oxoglutarate = 3-methyl-2-oxobutanoate + L-glutamate [RHEA:24813]
Step 4 of 4: branched-chain-amino-acid transaminase (EC 2.6.1.42). Genes: RBAM_002760 (A7Z0Z9)
  L-isoleucine + 2-oxoglutarate = (S)-3-methyl-2-oxopentanoate + L-glutamate [RHEA:24801]
  L-valine + 2-oxoglutarate = 3-methyl-2-oxobutanoate + L-glutamate [RHEA:24813]
  L-leucine + 2-oxoglutarate = 4-methyl-2-oxopentanoate + L-glutamate [RHEA:18321]
